Phospholipid metabolism in Nocardia pseudobrasiliensis

Class: Lipid metabolism. Proteins placed by automatic annotation (unreviewed entries).

Other members. Genes: DFR76_107237 (A0A370I2R6), DFR76_102111 (A0A370IAH0)
